Organism: Eucalyptus grandis
Source: MapMan bin assignment (PLAZA 5.0)

Component (1):
LOC104422984

Component (2):
- Eucgr.L03490
- LOC104452185 (protein NODULATION SIGNALING PATHWAY 2)

MapMan bin: External stimuli response > symbiont > symbiosis signalling pathway > NSP1-NSP2 nodulation initiation complex
Identifier: 26.10.1.6
Parent bin: External stimuli response > symbiont > symbiosis signalling pathway
Child terms with annotated genes: External stimuli response > symbiont > symbiosis signalling pathway > NSP1-NSP2 nodulation initiation complex > component NSP1 (1); External stimuli response > symbiont > symbiosis signalling pathway > NSP1-NSP2 nodulation initiation complex > component NSP2 (2)
